One subsystem of AGORA2 Fusobacterium necrophorum subsp funduliforme Fnf 1007, a genome-scale metabolic model of Fusobacterium necrophorum subsp funduliforme Fnf 1007, version 2.01: 13 reactions and 11 genes.

1. 3-aminobutyryl-CoA ammonia-lyase, EC 4.3.1.14
   L-3-Aminobutyryl-CoA + H+ → crotonoyl-CoA(4-) + Ammonium  (cytosol)
   Genes: WP_005960474.1

2. Lysine biosynthesis AAA pathway 2/AcetylCoA to Lysine
   N2-Acetyl-L-aminoadipyl-delta-phosphate + NADPH → N2-Acetyl-L-aminoadipate semialdehyde + NADP+ + phosphate  (cytosol)
   Genes: HMPREF1127_RS09910 or WP_005964545.1

3. Acetyl-L,L-diaminopimelate aminotransferase, EC 2.6.1.-
   2-Oxoglutarate + N6-Acetyl-LL-2,6-diaminoheptanedioate ⇌ N Acetyl L 2 amino 6 oxopimelate + L-glutamate  (cytosol)
   Genes: 1161424.3.1804.peg

4. 5-aminopentanoate:2-oxoglutarate aminotransferase, EC 2.6.1.48
   5-Aminopentanoate + 2-Oxoglutarate ⇌ L-glutamate + 5-Oxopentanoate  (cytosol)

5. glutarate-semialdehyde:NAD+ oxidoreductase, EC 1.2.1.20
   H2O + NAD+ + 5-Oxopentanoate ⇌ Glutarate + 2 H+ + NADH  (cytosol)

6. glutaryl-CoA synthetase, EC 6.2.1.6
   ATP + CoA + Glutarate → ADP + glutaryl-CoA(5-) + phosphate  (cytosol)

7. N-acetyl-L,L-diaminopimelate deacetylase, EC 3.5.1.47
   H2O + N6-Acetyl-LL-2,6-diaminoheptanedioate ⇌ LL-2,6-Diaminoheptanedioate + Acetate  (cytosol)
   Genes: 1161424.3.1273_17.peg

8. Lysine 2,3-aminomutase (EC 5.4.3.2)
   L-lysine ⇌ (3S)-3,6-Diaminohexanoate  (cytosol)
   Genes: HMPREF1127_RS07415 or WP_005956855.1

9. (3S)-3,6-Diaminohexanoate 5,6-aminomutase, EC 5.4.3.3
   (3S)-3,6-Diaminohexanoate ⇌ (3S,5S)-3,5-Diaminocaproate  (cytosol)
   Genes: HMPREF1127_RS07395 or HMPREF1127_RS07400

10. L-3,5-diaminohexanoate dehydrogenase, EC 1.4.1.11
   (3S,5S)-3,5-Diaminocaproate + H2O + NAD+ ⇌ 3-keto-5-aminohexanoate + 2 H+ + NADH + Ammonium  (cytosol)

11. lysine decarboxylase, EC 4.1.1.18
   H+ + L-lysine → 1,5-Diaminopentane + CO2  (cytosol)
   Genes: WP_005963810.1 or HMPREF1127_RS08640

12. Cadaverine aminotranferase
   1,5-Diaminopentane + 2-Oxoglutarate → L-glutamate + H2O + H+ + Piperideine  (cytosol)

13. Piperideine dehydrogenase, EC 1.5.1
   2 H2O + NAD+ + Piperideine → 5-Aminopentanoate + H+ + NADH  (cytosol)

Subsystem: Lysine metabolism